MapMan bin: External stimuli response > toxic compounds > arsenic > arsenate reductase (HAC)
Species: Amborella trichopoda
Database: MapMan bin assignment (PLAZA 5.0)
Identifier: 26.7.2.2
Parent bin: External stimuli response > toxic compounds > arsenic

Genes assigned to this bin (2):
- ATR0661G116
- ATR0579G122
